Alpha-ribazole biosynthesis in Streptomyces fagopyri

Class: Nucleoside biosynthesis. Proteins placed by automatic annotation (unreviewed entries).

Sub-pathway: alpha-ribazole from 5,6-dimethylbenzimidazole
Step 1 of 2: nicotinate-nucleotide--dimethylbenzimidazole phosphoribosyltransferase (EC 2.4.2.21). Genes: cobT (GFH48_29080, A0A5Q0LJX9), cobT (GFH48_32740, A0A5Q0LKJ6)
  5,6-dimethylbenzimidazole + nicotinate beta-D-ribonucleotide = alpha-ribazole 5'-phosphate + nicotinate + H(+) [RHEA:11196]
